Bacillus cereus 03BB108
=======================

Carbohydrate-active enzymes of this genome, by CAZy family (locus or protein name [GenBank protein]).
Taxonomy ID: 451709
Lineage: cellular organisms; Bacteria; Bacillati; Bacillota; Bacilli; Caryophanales; Bacillaceae; Bacillus; Bacillus cereus group; Bacillus cereus
Glycoside Hydrolases (GH) in 29 proteins; GlycosylTransferases (GT) in 39 proteins; Carbohydrate Esterases (CE) in 17 proteins; Auxiliary Activitys (AA) in 2 proteins; Carbohydrate-Binding Modules (CBM) in 15 proteins

GH1
  AK40_5966 (BglH) [AJI08508.1]
GH4
  AK40_3836 [AJI12077.1]
GH13
  AK40_2607 (MalL) [AJI09864.1]
  AK40_4790 (TreC) [AJI10608.1]
  AK40_5327 [AJI11468.1]
  AK40_4568 (GsJ) [AJI09837.1]
  AK40_2086 (AmyS) [AJI10372.1]
GH18
  AK40_2311 [AJI13082.1]
GH18+CBM2
  AK40_4582 (Chia1) [AJI13961.1]
GH18+CE4+GT2
  AK40_2023 [AJI13098.1]
GH23
  AK40_340 [AJI12984.1]
  AK40_6118 [AJI09040.1]
GH25
  AK40_2044 [AJI12346.1]
  AK40_1403 [AJI12380.1]
GH32
  AK40_4938 [AJI12912.1]
GH73
  AK40_436 [AJI10664.1]
  AK40_6026 [AJI08427.1]
GH78
  AK40_857 [AJI09357.1]
GH113
  AK40_1879 [AJI11664.1]
GH126
  AK40_3855 [AJI09321.1]
GH170
  AK40_5003 [AJI11157.1]
  AK40_4966 [AJI12864.1]
  AK40_4972 [AJI11439.1]
GHnc
  AK40_588 [AJI11073.1]
GT1
  AK40_1249 [AJI11247.1]
  AK40_700 [AJI10755.1]
GT2
  AK40_5375 [AJI12502.1]
  AK40_5379 [AJI13941.1]
  AK40_3904 [AJI12941.1]
  AK40_3871 [AJI09595.1]
  AK40_4080 [AJI10552.1]
  AK40_3906 (fragment) [AJI14085.1]
  AK40_893 [AJI14210.1]
  AK40_4085 [AJI12754.1]
GT2+GT2
  AK40_1608 [AJI11303.1]
  AK40_4642 [AJI12579.1]
  AK40_4645 [AJI14225.1]
  AK40_1607 [AJI11021.1]
  AK40_1604 [AJI13598.1]
  AK40_2115 [AJI10126.1]
GT4
  AK40_4073 [AJI11540.1]
  AK40_3380 [AJI14132.1]
  AK40_216 (BshA) [AJI11404.1]
GT5
  AK40_3488 (GlgA) [AJI11791.1]
GT26
  AK40_1463 [AJI12308.1]
  AK40_4072 [AJI13778.1]
GT28
  AK40_2501 (MurG) [AJI13476.1]
  AK40_2336 [AJI13282.1]
  AK40_4648 (UgtP) [AJI13588.1]
  AK40_2842 (MurG) [AJI12240.1]
GT35
  AK40_3487 (GlgP) [AJI13413.1]
GT51
  AK40_136 [AJI09587.1]
  AK40_5248 [AJI11155.1]
  AK40_4026 [AJI09687.1]
  AK40_230 [AJI13438.1]
  AK40_951 [AJI12569.1]
  AK40_4705 [AJI09468.1]
GT119
  AK40_2502 (FtsW) [AJI12561.1]
  AK40_2539 [AJI09454.1]
  AK40_2747 [AJI11948.1]
  AK40_5374 [AJI11356.1]
GTnc
  AK40_2111 (fragment) [AJI11744.1]
CE4
  AK40_3831 [AJI12011.1]
  AK40_5705 [AJI08786.1]
  AK40_4307 (PdaB) [AJI12254.1]
  AK40_4624 (PdaA) [AJI13905.1]
  AK40_452 [AJI09928.1]
  AK40_2212 (PdaB) [AJI12697.1]
  AK40_6036 (fragment) [AJI08356.1]
  AK40_6029 [AJI08505.1]
  AK40_5834 [AJI08485.1]
  AK40_2393 [AJI13362.1]
  AK40_593 [AJI12400.1]
  AK40_580 [AJI13660.1]
  AK40_1530 [AJI13936.1]
  AK40_5068 [AJI14189.1]
CE9
  AK40_2648 (NagA) [AJI11709.1]
CE14
  AK40_215 (Bshb1) [AJI13523.1]
AA10
  AK40_1424 (CbP) [AJI11883.1]
AA10+CBM5
  AK40_1395 [AJI12522.1]
CBM34+GH13
  AK40_2606 (NplT) [AJI14113.1]
CBM41+CBM48+GH13
  AK40_1330 (PulA) [AJI13233.1]
CBM48+GH13
  AK40_3491 (GlgB) [AJI10476.1]
CBM50
  AK40_160 [AJI09534.1]
  AK40_3010 (SafA) [AJI14004.1]
  AK40_167 [AJI13532.1]
  AK40_3066 (SpoviD) [AJI11160.1]
CBM50+CBM50
  AK40_2349 [AJI11863.1]
CBM50+CBM50+GH18
  AK40_2197 [AJI11724.1]
CBM68+CBM48+GH13
  AK40_3319 (PulA) [AJI14089.1]
CBM92
  AK40_1849 [AJI09203.1]